Pathway: Pyrimidine metabolism - Gemmata massiliana
KEGG pathway gms00240
Organism: Gemmata massiliana (Prokaryotes > Bacteria > Planctomycetota > Gemmata)
Projected from a reference pathway through KEGG orthologs, so not all of it need apply to this organism.
Class: Metabolism > Nucleotide metabolism

Pyrimidine ribonucleotide biosynthesis, UMP => UDP/UTP,CDP/CTP (module M00052, complete in this genome)
1. UMP <=> UDP. ATP + UMP <=> ADP + UDP (R00158, EC 2.7.4.22). Catalysed by uridylate kinase: SOIL9_21400.
2. UDP <=> UTP. ATP + UDP <=> ADP + UTP (R00156, EC 2.7.4.6). Catalysed by nucleoside-diphosphate kinase: SOIL9_72600.
3. UTP => CTP. ATP + UTP + Ammonia <=> ADP + Orthophosphate + CTP (R00571, EC 6.3.4.2). Catalysed by CTP synthase: SOIL9_54050. Alternatively: ATP + UTP + L-Glutamine + H2O <=> ADP + Orthophosphate + CTP + L-Glutamate (R00573, EC 6.3.4.2). Catalysed by CTP synthase: SOIL9_54050.
4. CTP <=> CDP. ATP + CDP <=> ADP + CTP (R00570, EC 2.7.4.6). Catalysed by nucleoside-diphosphate kinase: SOIL9_72600.

Deoxyribonucleotide biosynthesis, ADP/GDP/CDP/UDP => dATP/dGTP/dCTP/dUTP (module M00053, complete in this genome)
1. ADP => dADP. dADP + Thioredoxin disulfide + H2O <=> Thioredoxin + ADP (R02017, EC 1.17.4.1). Catalysed by ribonucleoside-diphosphate reductase alpha chain: SOIL9_40630, SOIL9_40860; ribonucleoside-diphosphate reductase beta chain: SOIL9_40850.
2. dADP => dATP. ATP + dADP <=> ADP + dATP (R01137, EC 2.7.4.6). Catalysed by nucleoside-diphosphate kinase: SOIL9_72600.
3. New starting compound: GDP => dGDP. dGDP + Thioredoxin disulfide + H2O <=> GDP + Thioredoxin (R02019, EC 1.17.4.1). Catalysed by ribonucleoside-diphosphate reductase alpha chain: SOIL9_40630, SOIL9_40860; ribonucleoside-diphosphate reductase beta chain: SOIL9_40850.
4. dGDP => dGTP. ATP + dGDP <=> ADP + dGTP (R01857, EC 2.7.4.6). Catalysed by nucleoside-diphosphate kinase: SOIL9_72600.
5. New starting compound: CDP => dCDP. dCDP + Thioredoxin disulfide + H2O <=> Thioredoxin + CDP (R02024, EC 1.17.4.1). Catalysed by ribonucleoside-diphosphate reductase alpha chain: SOIL9_40630, SOIL9_40860; ribonucleoside-diphosphate reductase beta chain: SOIL9_40850.
6. dCDP <=> dCTP. ATP + dCDP <=> ADP + dCTP (R02326, EC 2.7.4.6). Catalysed by nucleoside-diphosphate kinase: SOIL9_72600.
7. New starting compound: UDP => dUDP. dUDP + Thioredoxin disulfide + H2O <=> Thioredoxin + UDP (R02018, EC 1.17.4.1). Catalysed by ribonucleoside-diphosphate reductase alpha chain: SOIL9_40630, SOIL9_40860; ribonucleoside-diphosphate reductase beta chain: SOIL9_40850.
8. dUDP <=> dUTP. ATP + dUDP <=> ADP + dUTP (R02331, EC 2.7.4.6). Catalysed by nucleoside-diphosphate kinase: SOIL9_72600.

De novo pyrimidine biosynthesis, glutamine (+ PRPP) => UMP (module M00051, partly present)
1. L-Glutamine => Carbamoyl phosphate. 2 ATP + L-Glutamine + HCO3- + H2O <=> 2 ADP + Orthophosphate + L-Glutamate + Carbamoyl phosphate (R00575, EC 6.3.5.5). Catalysed by carbamoyl-phosphate synthase large subunit: SOIL9_22530; carbamoyl-phosphate synthase small subunit: SOIL9_68170.
2. Carbamoyl phosphate => N-Carbamoyl-L-aspartate. Carbamoyl phosphate + L-Aspartate <=> Orthophosphate + N-Carbamoyl-L-aspartate (R01397, EC 2.1.3.2). Catalysed by aspartate carbamoyltransferase catalytic subunit: SOIL9_85290.
3. N-Carbamoyl-L-aspartate <=> (S)-Dihydroorotate. (S)-Dihydroorotate + H2O <=> N-Carbamoyl-L-aspartate (R01993, EC 3.5.2.3). Catalysed by dihydroorotase: SOIL9_85320.
4. (S)-Dihydroorotate <=> Orotate. (S)-Dihydroorotate + NAD+ <=> Orotate + H+ + NADH (R01869, EC 1.3.1.14). Catalysed by dihydroorotate dehydrogenase electron transfer subunit: SOIL9_39010; dihydroorotate dehydrogenase (NAD+) catalytic subunit: SOIL9_64380.
5. Orotate + 5-Phospho-alpha-D-ribose 1-diphosphate <=> Orotidine 5'-phosphate. Orotidine 5'-phosphate + Diphosphate <=> Orotate + 5-Phospho-alpha-D-ribose 1-diphosphate (R01870, EC 2.4.2.10). Catalysed by orotate phosphoribosyltransferase: SOIL9_76380.
6. Orotidine 5'-phosphate => UMP. Orotidine 5'-phosphate <=> UMP + CO2 (R00965, EC 4.1.1.23). Catalysed by orotidine-5'-phosphate decarboxylase: SOIL9_74030.

Pyrimidine deoxyribonucleotide biosynthesis, UDP => dTTP (module M00938, partly present)
1. UDP => dUDP. Reaction R02018 (SOIL9_40630, SOIL9_40860, SOIL9_40850), as in step 7 of module M00053.
2. dUDP <=> dUTP. Reaction R02331 (SOIL9_72600), as in step 8 of module M00053.
3. dUTP => dUMP. Reaction R02100. No gene is listed for this step.
4. dUMP => dTMP. 5,10-Methylenetetrahydrofolate + dUMP + NADPH + H+ <=> Tetrahydrofolate + dTMP + NADP+ (R06613, EC 2.1.1.148). Catalysed by thymidylate synthase (FAD): SOIL9_72500.
5. dTMP => dTDP. ATP + dTMP <=> ADP + dTDP (R02094, EC 2.7.4.9). Catalysed by dTMP kinase: SOIL9_17610.
6. dTDP <=> dTTP. ATP + dTDP <=> ADP + dTTP (R02093, EC 2.7.4.6). Catalysed by nucleoside-diphosphate kinase: SOIL9_72600.

Further reactions
* Aminoacrylate => 3-Oxopropanoate. Aminoacrylate + H2O <=> 3-Oxopropanoate + Ammonia (R09983, EC 3.5.1.-). Catalysed by aminoacrylate hydrolase: SOIL9_61170.
* Uracil => UMP. UMP + Diphosphate <=> Uracil + 5-Phospho-alpha-D-ribose 1-diphosphate (R00966, EC 2.4.2.9). Catalysed by uracil phosphoribosyltransferase: SOIL9_42400.
* UMP => Uridine. UMP + H2O <=> Uridine + Orthophosphate (R00963, EC 3.1.3.5). Catalysed by 5'-nucleotidase: SOIL9_80310; 5'/3'-nucleotidase: SOIL9_06860, SOIL9_23500.
* Uracil <=> Pseudouridine 5'-phosphate. Uracil + D-Ribose 5-phosphate <=> Pseudouridine 5'-phosphate + H2O (R01055, EC 4.2.1.70). Catalysed by pseudouridylate synthase: SOIL9_70320.
* Uridine <=> Uracil. Uridine + Orthophosphate <=> Uracil + alpha-D-Ribose 1-phosphate (R01876, EC 2.4.2.2). Catalysed by pyrimidine-nucleoside phosphorylase: SOIL9_42420.
* dUMP => dUDP. ATP + dUMP <=> ADP + dUDP (R02098, EC 2.7.4.9). Catalysed by dTMP kinase: SOIL9_17610.
* dUMP => Deoxyuridine. dUMP + H2O <=> Deoxyuridine + Orthophosphate (R02102, EC 3.1.3.5). Catalysed by 5'-nucleotidase: SOIL9_80310; 5'/3'-nucleotidase: SOIL9_06860, SOIL9_23500.
* Deoxyuridine <=> Uracil. Deoxyuridine + Orthophosphate <=> Uracil + 2-Deoxy-D-ribose 1-phosphate (R02484, EC 2.4.2.2). Catalysed by pyrimidine-nucleoside phosphorylase: SOIL9_42420.
* dTMP => Thymidine. dTMP + H2O <=> Thymidine + Orthophosphate (R01569, EC 3.1.3.5). Catalysed by 5'-nucleotidase: SOIL9_80310; 5'/3'-nucleotidase: SOIL9_06860, SOIL9_23500.
* Thymidine <=> Thymine + 2-Deoxy-D-ribose 1-phosphate. Thymidine + Orthophosphate <=> Thymine + 2-Deoxy-D-ribose 1-phosphate (R01570, EC 2.4.2.2). Catalysed by pyrimidine-nucleoside phosphorylase: SOIL9_42420.
* dTTP => dTMP. dTTP + H2O <=> dTMP + Diphosphate (R11323, EC 3.6.1.-). Catalysed by nucleoside triphosphate pyrophosphatase: SOIL9_67910.
* UTP => UMP. UTP + H2O <=> UMP + Diphosphate (R00662, EC 3.6.1.-). Catalysed by nucleoside triphosphate pyrophosphatase: SOIL9_67910.
* CTP => CMP. CTP + H2O <=> CMP + Diphosphate (R00515, EC 3.6.1.-). Catalysed by nucleoside triphosphate pyrophosphatase: SOIL9_67910.
* Cytosine <=> Cytidine. Cytidine + Orthophosphate <=> Cytosine + alpha-D-Ribose 1-phosphate (R02296, EC 2.4.2.2). Catalysed by pyrimidine-nucleoside phosphorylase: SOIL9_42420.
* CMP => Cytidine. CMP + H2O <=> Cytidine + Orthophosphate (R00511, EC 3.1.3.5). Catalysed by 5'-nucleotidase: SOIL9_80310; 5'/3'-nucleotidase: SOIL9_06860, SOIL9_23500.
* CMP <=> CDP. ATP + CMP <=> ADP + CDP (R00512, EC 2.7.4.25). Catalysed by CMP/dCMP kinase: SOIL9_29840.
* dCMP => Deoxycytidine. dCMP + H2O <=> Deoxycytidine + Orthophosphate (R01664, EC 3.1.3.5). Catalysed by 5'-nucleotidase: SOIL9_80310; 5'/3'-nucleotidase: SOIL9_06860, SOIL9_23500.
* dCMP <=> dCDP. ATP + dCMP <=> ADP + dCDP (R01665, EC 2.7.4.25). Catalysed by CMP/dCMP kinase: SOIL9_29840.
* 2'-Deoxy-5-hydroxymethylcytidine-5'-diphosphate => 2'-Deoxy-5-hydroxymethylcytidine-5'-triphosphate. 2'-Deoxy-5-hydroxymethylcytidine-5'-diphosphate + ATP <=> 2'-Deoxy-5-hydroxymethylcytidine-5'-triphosphate + ADP (R00139, EC 2.7.4.6). Catalysed by nucleoside-diphosphate kinase: SOIL9_72600.
* Deoxycytidine => Deoxyuridine. Deoxycytidine + H2O <=> Deoxyuridine + Ammonia (R02485, EC 3.5.4.5). Catalysed by cytidine deaminase: SOIL9_42410.
* dCTP => dUTP. dCTP + H2O <=> dUTP + Ammonia (R02325, EC 3.5.4.13). Catalysed by dCTP deaminase: SOIL9_40650, SOIL9_56590.
* Cytidine => Uridine. Cytidine + H2O <=> Uridine + Ammonia (R01878, EC 3.5.4.5). Catalysed by cytidine deaminase: SOIL9_42410.
* 3'-UMP => Uridine. 3'-UMP + H2O <=> Uridine + Orthophosphate (R01877, EC 3.1.3.6). Catalysed by 5'/3'-nucleotidase: SOIL9_06860, SOIL9_23500.
* 3'-CMP => Cytidine. 3'-CMP + H2O <=> Cytidine + Orthophosphate (R02370, EC 3.1.3.6). Catalysed by 5'/3'-nucleotidase: SOIL9_06860, SOIL9_23500.

Modules complete in this genome
* Pyrimidine ribonucleotide biosynthesis, UMP => UDP/UTP,CDP/CTP (M00052)
* Deoxyribonucleotide biosynthesis, ADP/GDP/CDP/UDP => dATP/dGTP/dCTP/dUTP (M00053)
